Coenzyme A biosynthesis in Tropicibacter naphthalenivorans

Class: Cofactor biosynthesis. Proteins placed by automatic annotation (unreviewed entries).

Sub-pathway: CoA from (R)-pantothenate
Step 1 of 5: pantothenate kinase (EC 2.7.1.33). Genes: coaX (TRN7648_02931, A0A0P1GW71)
  (R)-pantothenate + ATP = (R)-4'-phosphopantothenate + ADP + H(+) [RHEA:16373]
Step 3 of 5: phosphopantothenoylcysteine decarboxylase (EC 4.1.1.36); phosphopantothenate--cysteine ligase (CTP) (EC 6.3.2.5). Genes: coaBC (TRN7648_02100, A0A0P1GBM7)
  N-[(R)-4-phosphopantothenoyl]-L-cysteine + H(+) = (R)-4'-phosphopantetheine + CO2 [RHEA:16793]
  (R)-4'-phosphopantothenate + L-cysteine + CTP = N-[(R)-4-phosphopantothenoyl]-L-cysteine + CMP + diphosphate + H(+) [RHEA:19397]
Step 4 of 5: pantetheine-phosphate adenylyltransferase (EC 2.7.7.3). Genes: coaD (TRN7648_01297, A0A0P1G5S0)
  (R)-4'-phosphopantetheine + ATP + H(+) = 3'-dephospho-CoA + diphosphate [RHEA:19801]
Step 5 of 5: dephospho-CoA kinase (EC 2.7.1.24). Genes: coaE (TRN7648_02583, A0A0P1GE44)
  3'-dephospho-CoA + ATP = ADP + CoA + H(+) [RHEA:18245]
